Organism: Flavobacterium fluvii. Proteins placed by automatic annotation (unreviewed entries).

Sub-pathway: heme O from protoheme
Step 1 of 1: heme o synthase (EC 2.5.1.141). Genes: ctaB (SAMN05443549_10199, A0A1M5DWM6)
  heme b + (2E,6E)-farnesyl diphosphate + H2O = Fe(II)-heme o + diphosphate [RHEA:28070]

Pathway: heme O biosynthesis (porphyrin-containing compound metabolism) in Flavobacterium fluvii.
